Target: Cabs1
Organism: Rattus norvegicus (translated from human by orthology)
Identifier: Q68FX6
Protein name: Calcium-binding and spermatid-specific protein 1

Regulation collected from pathway and interaction resources:
Phosphorylation at Thr280 by Csnk2a1 [PhosphoSite]